# IL11
Organism: Gallus gallus

Receptors in cell-cell communication lists:
- IL11RA: listed by ConnectomeDB2025; inferred from the human pair; PMID 10504396, 7670098, 10948192, 34108253, 7957045
- IL6ST: listed by ConnectomeDB2025; inferred from the human pair; PMID 10948192, 7957045